A KEGG organism pathway
Organism: Campylobacter bilis (Prokaryotes > Bacteria > Campylobacterota > Campylobacter)
The steps and any description are KEGG's general ones. This genome's genes are matched to them by orthology.
Only part of this genome's gene assignments is listed here.

Reactions
* L-Aspartate => 4-Phospho-L-aspartate. ATP + L-Aspartate <=> ADP + 4-Phospho-L-aspartate (R00480, EC 2.7.2.4). Catalysed by aspartate kinase: ACEN41_02480.
* Pyruvate + L-Aspartate 4-semialdehyde => (2S,4S)-4-Hydroxy-2,3,4,5-tetrahydrodipicolinate. L-Aspartate 4-semialdehyde + Pyruvate <=> (2S,4S)-4-Hydroxy-2,3,4,5-tetrahydrodipicolinate + H2O (R10147, EC 4.3.3.7). Catalysed by 4-hydroxy-tetrahydrodipicolinate synthase: dapA (ACEN41_03445).
* (2S,4S)-4-Hydroxy-2,3,4,5-tetrahydrodipicolinate => 2,3,4,5-Tetrahydrodipicolinate. 2,3,4,5-Tetrahydrodipicolinate + NAD+ + H2O <=> (2S,4S)-4-Hydroxy-2,3,4,5-tetrahydrodipicolinate + NADH + H+ (R04198, EC 1.17.1.8). Catalysed by 4-hydroxy-tetrahydrodipicolinate reductase: dapB (ACEN41_00655).
* (2S,4S)-4-Hydroxy-2,3,4,5-tetrahydrodipicolinate => 2,3,4,5-Tetrahydrodipicolinate. 2,3,4,5-Tetrahydrodipicolinate + NADP+ + H2O <=> (2S,4S)-4-Hydroxy-2,3,4,5-tetrahydrodipicolinate + NADPH + H+ (R04199, EC 1.17.1.8). Catalysed by 4-hydroxy-tetrahydrodipicolinate reductase: dapB.

Other genes on the map
* ACEN41_04395: aspartate-semialdehyde dehydrogenase [K00133; EC 1.2.1.11]

This pathway is Monobactam biosynthesis - Campylobacter bilis.
KEGG pathway cbii00261
Class: Metabolism > Biosynthesis of other secondary metabolites
